Organism: Homo sapiens

Components:
ASTN2 (Astrotactin-2, UniProt O75129)
UQCRH (Cytochrome b-c1 complex subunit 6, mitochondrial, UniProt P07919)
ERBB3 (Receptor tyrosine-protein kinase erbB-3, UniProt P21860)
HDAC10 (Polyamine deacetylase HDAC10, UniProt Q969S8)

hu.MAP: huMAP3_14574.1
Evidence: machine learning method evidence used in automatic assertion (ECO:0008004)

Complex: Predicted complex ASTN2-ERBB3-HDAC10-UQCRH
Complex Portal accession: CPX-20473